Gluconeogenesis in Melittangium boletus DSM 14713

Class: Carbohydrate biosynthesis. Proteins placed by automatic annotation (unreviewed entries).

Member: phosphoenolpyruvate carboxykinase (GTP) (EC 4.1.1.32). Genes: pckG (MEBOL_004731, A0A250IHH4)
  oxaloacetate + GTP = phosphoenolpyruvate + GDP + CO2 [RHEA:10388]
Member: pyruvate, water dikinase (EC 2.7.9.2). Genes: MEBOL_000837 (A0A250I8D5), MEBOL_001318 (A0A250I9I5)
  pyruvate + ATP + H2O = phosphoenolpyruvate + AMP + phosphate + 2 H(+) [RHEA:11364]
Member: glucose-6-phosphate isomerase (EC 5.3.1.9). Genes: pgi (MEBOL_003945, A0A250IF64)
  alpha-D-glucose 6-phosphate = beta-D-fructose 6-phosphate [RHEA:11816]
Member: triose-phosphate isomerase (EC 5.3.1.1). Genes: tpiA (MEBOL_000340, A0A286NV22)
  D-glyceraldehyde 3-phosphate = dihydroxyacetone phosphate [RHEA:18585]
